Lipopolysaccharide biosynthesis in Shewanella sediminis HAW-EB3

Class: Bacterial outer membrane biogenesis. Proteins placed by automatic annotation (unreviewed entries).

Member: Kdo2-lipid IVA acyltransferase (EC 2.3.1.241). Genes: lpxL (Ssed_3813, A8FZZ4)
  an alpha-Kdo-(2->4)-alpha-Kdo-(2->6)-lipid IVA + a fatty acyl-[ACP] = an alpha-Kdo-(2->4)-alpha-Kdo-(2->6)-(acyl)-lipid IVA + holo-[ACP] [RHEA:69396]
Member: acyl-Kdo2-lipid IVA acyltransferase (EC 2.3.1.243). Genes: lpxM (Ssed_2595, A8FWH9)
  an alpha-Kdo-(2->4)-alpha-Kdo-(2->6)-(acyl)-lipid IVA + a fatty acyl-[ACP] = an alpha-Kdo-(2->4)-alpha-Kdo-(2->6)-lipid A + holo-[ACP] [RHEA:69400]
